Organism: Pilimelia anulata. Proteins placed by automatic annotation (unreviewed entries).

Member: molybdopterin molybdotransferase (EC 2.10.1.1). Genes: moeA (GCM10010123_22530, A0A8J3BAK6), GCM10010123_16730 (A0A8J3F8C5), GCM10010123_16270 (A0A8J3FBV1)
  adenylyl-molybdopterin + molybdate = Mo-molybdopterin + AMP + H(+) [RHEA:35047]
Member: GTP 3',8-cyclase (EC 4.1.99.22). Genes: moaA (GCM10010123_16630, A0A8J3B1F7)
  GTP + AH2 + S-adenosyl-L-methionine = (8S)-3',8-cyclo-7,8-dihydroguanosine 5'-triphosphate + 5'-deoxyadenosine + L-methionine + A + H(+) [RHEA:49576]
Member: cyclic pyranopterin monophosphate synthase (EC 4.6.1.17). Genes: moaC (GCM10010123_16740, A0A8J3B219)
  (8S)-3',8-cyclo-7,8-dihydroguanosine 5'-triphosphate = cyclic pyranopterin phosphate + diphosphate [RHEA:49580]

Pathway: molybdopterin biosynthesis (cofactor biosynthesis) in Pilimelia anulata.
